Tricarboxylic acid cycle in 'Nostoc azollae' 0708

Class: Carbohydrate metabolism. Proteins placed by automatic annotation (unreviewed entries).

Sub-pathway: isocitrate from oxaloacetate
Step 1 of 2: citrate synthase (unknown stereospecificity) (EC 2.3.3.16); citrate (Si)-synthase (EC 2.3.3.1). Genes: Aazo_0404 (D7DZK9)
  oxaloacetate + acetyl-CoA + H2O = citrate + CoA + H(+) [RHEA:16845]
Step 2 of 2: aconitate hydratase (EC 4.2.1.3); 2-methylisocitrate dehydratase (EC 4.2.1.99). Genes: Aazo_3996 (D7E5C1)
  citrate = D-threo-isocitrate [RHEA:10336]
  (2S,3R)-3-hydroxybutane-1,2,3-tricarboxylate = 2-methyl-cis-aconitate + H2O [RHEA:17941]
